Organism: Allomyces macrogynus ATCC 38327. Proteins placed by automatic annotation (unreviewed entries).

Sub-pathway: GMP from XMP (L-Gln route)
Step 1 of 1: GMP synthase (glutamine-hydrolyzing) (EC 6.3.5.2). Genes: AMAG_08511 (A0A0L0SLI1), AMAG_09923 (A0A0L0SQB6)
  XMP + L-glutamine + ATP + H2O = GMP + L-glutamate + AMP + diphosphate + 2 H(+) [RHEA:11680]

Pathway: GMP biosynthesis (purine metabolism) in Allomyces macrogynus ATCC 38327.
